# Nicotinate and nicotinamide metabolism - Mesomycoplasma conjunctivae
KEGG pathway mco00760
Organism: Mesomycoplasma conjunctivae (Prokaryotes > Bacteria > Mycoplasmatota > Mesomycoplasma)
Projected from a reference pathway through KEGG orthologs, so not all of it need apply to this organism.
Only part of this genome's gene assignments is listed here.
Class: Metabolism > Metabolism of cofactors and vitamins

[Reactions]
* Deamino-NAD+ => NAD+. ATP + Deamino-NAD+ + Ammonia <=> AMP + Diphosphate + NAD+ (R00189, EC 6.3.1.5). Catalysed by NAD+ synthase: nadE (MCJ_006050).
* Nicotinate D-ribonucleoside <=> Nicotinate. Nicotinate D-ribonucleoside + Orthophosphate <=> Nicotinate + alpha-D-Ribose 1-phosphate + H+ (R02295, EC 2.4.2.1). Catalysed by purine-nucleoside phosphorylase: deoD (MCJ_005600).
* Nicotinamide-beta-riboside <=> Nicotinamide. Nicotinamide-beta-riboside + Orthophosphate <=> Nicotinamide + alpha-D-Ribose 1-phosphate (R02294, EC 2.4.2.1). Catalysed by purine-nucleoside phosphorylase: deoD.
